Pathway: Galactose metabolism - Chryseobacterium chendengshani
KEGG pathway cchn00052
Organism: Chryseobacterium chendengshani (Prokaryotes > Bacteria > Bacteroidota > Chryseobacterium)
Derived from the reference map by orthology, which does not show that the pathway is active here.
Only part of this genome's gene assignments is listed here.
Class: Metabolism > Carbohydrate metabolism

Reactions:
  UDP-alpha-D-galactose <=> UDP-glucose. UDP-glucose <=> UDP-alpha-D-galactose (R00291, EC 5.1.3.2). Catalysed by UDP-glucose 4-epimerase: galE (K0U91_15840).

Modules complete in this genome:
  UDP-Galf biosynthesis, UDP-Glc => UDP-Galf (M01004)
